Butanoate metabolism - Mycolicibacterium goodii
KEGG pathway mgo00650
Organism: Mycolicibacterium goodii (Prokaryotes > Bacteria > Actinomycetota > Mycolicibacterium)
The steps and any description are KEGG's general ones. This genome's genes are matched to them by orthology.
Class: Metabolism > Carbohydrate metabolism

## GABA (gamma-Aminobutyrate) shunt (module M00027, complete in this genome)
1. L-Glutamate => 4-Aminobutanoate. L-Glutamate <=> 4-Aminobutanoate + CO2 (R00261, EC 4.1.1.15). Catalysed by glutamate decarboxylase: AFA91_31055.
2. 4-Aminobutanoate <=> Succinate semialdehyde. 4-Aminobutanoate + 2-Oxoglutarate <=> Succinate semialdehyde + L-Glutamate (R01648, EC 2.6.1.19). Catalysed by 4-aminobutyrate aminotransferase: AFA91_03000, AFA91_27115; 4-aminobutyrate aminotransferase / (S)-3-amino-2-methylpropionate transaminase / 5-aminovalerate transaminase: AFA91_02700, AFA91_05490, AFA91_25065.
3. Succinate semialdehyde => Succinate. Succinate semialdehyde + NAD+ + H2O <=> Succinate + NADH + H+ (R00713, EC 1.2.1.16). Catalysed by succinate-semialdehyde dehydrogenase / glutarate-semialdehyde dehydrogenase: AFA91_02695, AFA91_04605, AFA91_05560, AFA91_12975, AFA91_13835, AFA91_24850, AFA91_27110. Alternatively: Succinate semialdehyde + NADP+ + H2O <=> Succinate + NADPH + H+ (R00714, EC 1.2.1.16, 1.2.1.79). Catalysed by succinate-semialdehyde dehydrogenase / glutarate-semialdehyde dehydrogenase: AFA91_02695, AFA91_04605, AFA91_05560, AFA91_12975, AFA91_13835, AFA91_24850, AFA91_27110.

## Ketone body biosynthesis, acetyl-CoA => acetoacetate/3-hydroxybutyrate/acetone (module M00088, partly present)
1. Acetyl-CoA <=> Acetoacetyl-CoA. 2 Acetyl-CoA <=> CoA + Acetoacetyl-CoA (R00238, EC 2.3.1.9). Catalysed by acetyl-CoA C-acetyltransferase: AFA91_08810, AFA91_09690, AFA91_11140, AFA91_12080, AFA91_13050, AFA91_14265, AFA91_15900, AFA91_19315, AFA91_20135, AFA91_21830, AFA91_28220, AFA91_28245, AFA91_29440.
2. Acetoacetyl-CoA + Acetyl-CoA => (S)-3-Hydroxy-3-methylglutaryl-CoA. Reaction R01978. No gene is listed for this step.
3. (S)-3-Hydroxy-3-methylglutaryl-CoA => Acetoacetate + Acetyl-CoA. (S)-3-Hydroxy-3-methylglutaryl-CoA <=> Acetyl-CoA + Acetoacetate (R01360, EC 4.1.3.4). Catalysed by hydroxymethylglutaryl-CoA lyase: AFA91_00790, AFA91_28715, AFA91_28930.
4. Acetoacetate <=> (R)-3-Hydroxybutanoate. (R)-3-Hydroxybutanoate + NAD+ <=> Acetoacetate + NADH + H+ (R01361, EC 1.1.1.30). Catalysed by 3-hydroxybutyrate dehydrogenase: AFA91_10625.
5. From the product of step 3: Acetoacetate => Acetone. Reaction R01366. No gene is listed for this step.

## Further reactions
  Acetoacetate <=> Acetoacetyl-CoA. Succinyl-CoA + Acetoacetate <=> Succinate + Acetoacetyl-CoA (R00410, EC 2.8.3.5). Catalysed by 3-oxoacid CoA-transferase subunit A: AFA91_29430; 3-oxoacid CoA-transferase subunit B: AFA91_29425.
  Acetoacetate => Acetoacetyl-CoA. ATP + Acetoacetate + CoA <=> AMP + Diphosphate + Acetoacetyl-CoA (R01357, EC 6.2.1.16). Catalysed by acetoacetyl-CoA synthetase: AFA91_10630, AFA91_32760.
  Propan-2-ol <=> Acetone. Propan-2-ol + NAD+ <=> Acetone + NADH + H+ (R10703, EC 1.1.1.-). Catalysed by NAD+-dependent secondary alcohol dehydrogenase Adh1: AFA91_12750, AFA91_13865, AFA91_29090.
  Succinate <=> Fumarate. Quinone + Succinate <=> Hydroquinone + Fumarate (R02164, EC 1.3.5.1). Catalysed by succinate dehydrogenase flavoprotein subunit: sdhA (AFA91_09020), AFA91_30455, AFA91_30605; succinate dehydrogenase iron-sulfur subunit: AFA91_09015, AFA91_30610; succinate dehydrogenase cytochrome b subunit: AFA91_30595; succinate dehydrogenase membrane anchor subunit: AFA91_30600.
  (R)-Malate <=> Pyruvate. (R)-Malate + NAD+ <=> Pyruvate + CO2 + NADH + H+ (R00215, EC 1.1.1.83). Catalysed by tartrate dehydrogenase/decarboxylase / D-malate dehydrogenase: AFA91_23450.
  Pyruvate => (S)-2-Acetolactate. (S)-2-Acetolactate + CO2 <=> 2 Pyruvate (R00226, EC 2.2.1.6). Catalysed by acetolactate synthase I/II/III large subunit: AFA91_18145, AFA91_18330, AFA91_19765, AFA91_27670, AFA91_31455; acetolactate synthase I/III small subunit: AFA91_27665.
  (R)-Acetoin <=> (R,R)-Butane-2,3-diol. (R,R)-Butane-2,3-diol + NAD+ <=> (R)-Acetoin + NADH + H+ (R02946, EC 1.1.1.4). Catalysed by (R,R)-butanediol dehydrogenase / meso-butanediol dehydrogenase / diacetyl reductase: AFA91_15405, AFA91_23210; meso-butanediol dehydrogenase / (S,S)-butanediol dehydrogenase / diacetyl reductase: AFA91_15410, AFA91_24255.
  Diacetyl => (R)-Acetoin. (R)-Acetoin + NAD+ <=> Diacetyl + NADH + H+ (R02855, EC 1.1.1.303). Catalysed by (R,R)-butanediol dehydrogenase / meso-butanediol dehydrogenase / diacetyl reductase: AFA91_15405, AFA91_23210; meso-butanediol dehydrogenase / (S,S)-butanediol dehydrogenase / diacetyl reductase: AFA91_15410, AFA91_24255.
  Diacetyl => (S)-Acetoin. Diacetyl + NADH + H+ <=> (S)-Acetoin + NAD+ (R09078, EC 1.1.1.304). Catalysed by meso-butanediol dehydrogenase / (S,S)-butanediol dehydrogenase / diacetyl reductase: AFA91_15410, AFA91_24255.
  (S)-Acetoin <=> (S,S)-Butane-2,3-diol. (S,S)-Butane-2,3-diol + NAD+ <=> (S)-Acetoin + NADH + H+ (R03707, EC 1.1.1.76). Catalysed by meso-butanediol dehydrogenase / (S,S)-butanediol dehydrogenase / diacetyl reductase: AFA91_15410, AFA91_24255.
  Pyruvate => Acetyl-CoA. 2 Reduced ferredoxin + Acetyl-CoA + CO2 + 2 H+ <=> 2 Oxidized ferredoxin + Pyruvate + CoA (R01196, EC 1.2.7.11). Catalysed by 2-oxoglutarate/2-oxoacid ferredoxin oxidoreductase subunit alpha: AFA91_17325; 2-oxoglutarate/2-oxoacid ferredoxin oxidoreductase subunit beta: AFA91_17330.
  Butanal => Butanoyl-CoA. Butanal + CoA + NAD+ <=> Butanoyl-CoA + NADH + H+ (R01172, EC 1.2.1.10). Catalysed by acetaldehyde dehydrogenase / alcohol dehydrogenase: AFA91_08165; acetaldehyde dehydrogenase: AFA91_00040, AFA91_00930, AFA91_08735, AFA91_11075, AFA91_19715.
  Crotonoyl-CoA <=> (S)-3-Hydroxybutanoyl-CoA. (S)-3-Hydroxybutanoyl-CoA <=> Crotonoyl-CoA + H2O (R03026, EC 4.2.1.150, 4.2.1.17). Catalysed by enoyl-CoA hydratase: AFA91_14245, AFA91_16970, AFA91_24165, AFA91_27895; short-chain-enoyl-CoA hydratase: AFA91_09850; 3-hydroxyacyl-CoA dehydrogenase / enoyl-CoA hydratase / 3-hydroxybutyryl-CoA epimerase: AFA91_12085.
  (S)-3-Hydroxybutanoyl-CoA <=> Acetoacetyl-CoA. (S)-3-Hydroxybutanoyl-CoA + NAD+ <=> Acetoacetyl-CoA + NADH + H+ (R01975, EC 1.1.1.35). Catalysed by 3-hydroxyacyl-CoA dehydrogenase / enoyl-CoA hydratase / 3-hydroxybutyryl-CoA epimerase: AFA91_12085.
  (S)-3-Hydroxybutanoyl-CoA <=> Acetoacetyl-CoA. (S)-3-Hydroxybutanoyl-CoA + NADP+ <=> Acetoacetyl-CoA + NADPH + H+ (R01976, EC 1.1.1.157). Catalysed by 3-hydroxybutyryl-CoA dehydrogenase: AFA91_00710, AFA91_05920, AFA91_09865, AFA91_09870, AFA91_09905, AFA91_20230.
  (S)-3-Hydroxybutanoyl-CoA <=> (R)-3-Hydroxybutanoyl-CoA (R03276, EC 5.1.2.3). Catalysed by 3-hydroxyacyl-CoA dehydrogenase / enoyl-CoA hydratase / 3-hydroxybutyryl-CoA epimerase: AFA91_12085.
  (R)-3-Hydroxybutanoyl-CoA <=> Crotonoyl-CoA. (R)-3-Hydroxybutanoyl-CoA <=> Crotonoyl-CoA + H2O (R03027, EC 4.2.1.55). Catalysed by 3-hydroxybutyryl-CoA dehydratase: AFA91_06325.
  Maleic acid <=> Fumarate (R01087, EC 5.2.1.1). Catalysed by maleate isomerase: AFA91_20420.
  meso-2,3-Butanediol <=> (S)-Acetoin. meso-2,3-Butanediol + NAD+ <=> (S)-Acetoin + NADH + H+ (R10504, EC 1.1.1.-). Catalysed by (R,R)-butanediol dehydrogenase / meso-butanediol dehydrogenase / diacetyl reductase: AFA91_15405, AFA91_23210.
  meso-2,3-Butanediol <=> (R)-Acetoin. meso-2,3-Butanediol + NAD+ <=> (R)-Acetoin + NADH + H+ (R10505, EC 1.1.1.-). Catalysed by meso-butanediol dehydrogenase / (S,S)-butanediol dehydrogenase / diacetyl reductase: AFA91_15410, AFA91_24255.
  Propane => Propan-2-ol. Propane + NADH + H+ + Oxygen <=> Propan-2-ol + NAD+ + H2O (R10702, EC 1.14.13.227). Catalysed by propane 2-monooxygenase large subunit: AFA91_29120; propane 2-monooxygenase small subunit: AFA91_29110; propane monooxygenase reductase component: AFA91_29115; propane monooxygenase coupling protein: AFA91_29105.

## Modules complete in this genome
  GABA (gamma-Aminobutyrate) shunt (M00027)
